# Monobactam biosynthesis - Lysinibacillus irui
KEGG pathway liu00261
Organism: Lysinibacillus irui (Prokaryotes > Bacteria > Bacilli > Lysinibacillus)
Projected from a reference pathway through KEGG orthologs, so not all of it need apply to this organism.
Only part of this genome's gene assignments is listed here.
Class: Metabolism > Biosynthesis of other secondary metabolites

[Reactions]
L-Aspartate => 4-Phospho-L-aspartate. ATP + L-Aspartate <=> ADP + 4-Phospho-L-aspartate (R00480, EC 2.7.2.4). Catalysed by aspartate kinase: OU989_09045, OU989_16120.
Sulfate => Adenylyl sulfate. ATP + Sulfate <=> Diphosphate + Adenylyl sulfate (R00529, EC 2.7.7.4). Catalysed by sulfate adenylyltransferase: sat (OU989_17475).
Pyruvate + L-Aspartate 4-semialdehyde => (2S,4S)-4-Hydroxy-2,3,4,5-tetrahydrodipicolinate. L-Aspartate 4-semialdehyde + Pyruvate <=> (2S,4S)-4-Hydroxy-2,3,4,5-tetrahydrodipicolinate + H2O (R10147, EC 4.3.3.7). Catalysed by 4-hydroxy-tetrahydrodipicolinate synthase: dapA (OU989_05050).
(2S,4S)-4-Hydroxy-2,3,4,5-tetrahydrodipicolinate => 2,3,4,5-Tetrahydrodipicolinate. 2,3,4,5-Tetrahydrodipicolinate + NAD+ + H2O <=> (2S,4S)-4-Hydroxy-2,3,4,5-tetrahydrodipicolinate + NADH + H+ (R04198, EC 1.17.1.8). Catalysed by 4-hydroxy-tetrahydrodipicolinate reductase: dapB (OU989_06885).
(2S,4S)-4-Hydroxy-2,3,4,5-tetrahydrodipicolinate => 2,3,4,5-Tetrahydrodipicolinate. 2,3,4,5-Tetrahydrodipicolinate + NADP+ + H2O <=> (2S,4S)-4-Hydroxy-2,3,4,5-tetrahydrodipicolinate + NADPH + H+ (R04199, EC 1.17.1.8). Catalysed by 4-hydroxy-tetrahydrodipicolinate reductase: dapB.

[Other genes on the map]
OU989_05045: aspartate-semialdehyde dehydrogenase [K00133; EC 1.2.1.11]
